Organism: Streptomyces bungoensis. Proteins placed by automatic annotation (unreviewed entries).

Sub-pathway: L-glutamate 5-semialdehyde from L-glutamate
Step 1 of 2: glutamate 5-kinase (EC 2.7.2.11). Genes: proB (AQJ66_18470, A0A117RCP4)
  L-glutamate + ATP = L-glutamyl 5-phosphate + ADP [RHEA:14877]
Step 2 of 2: glutamate-5-semialdehyde dehydrogenase (EC 1.2.1.41). Genes: proA (AQJ66_18460, A0A117RCS4)
  L-glutamate 5-semialdehyde + phosphate + NADP(+) = L-glutamyl 5-phosphate + NADPH + H(+) [RHEA:19541]

Sub-pathway: L-proline from L-glutamate 5-semialdehyde
Step 1 of 1: pyrroline-5-carboxylate reductase (EC 1.5.1.2). Genes: proC (AQJ66_33520, A0A101SP19)
  L-proline + NADP(+) = (S)-1-pyrroline-5-carboxylate + NADPH + 2 H(+) [RHEA:14109]
  L-proline + NAD(+) = (S)-1-pyrroline-5-carboxylate + NADH + 2 H(+) [RHEA:14105]

Not placed at a step:
Other members. Genes: rocD (AQJ66_06740, A0A101T9X7)

Pathway: L-proline biosynthesis (amino-acid biosynthesis) in Streptomyces bungoensis.
